Organism: Shinella zoogloeoides. Proteins placed by automatic annotation (unreviewed entries).

Sub-pathway: XMP from IMP
Step 1 of 1: IMP dehydrogenase (EC 1.1.1.205). Genes: guaB (GR156_06535, A0A6N8TAG1)
  IMP + NAD(+) + H2O = XMP + NADH + H(+) [RHEA:11708]

Pathway: XMP biosynthesis via de novo pathway (purine metabolism) in Shinella zoogloeoides.
